Organism: Saccharomyces cerevisiae x Saccharomyces kudriavzevii VIN7. Proteins placed by automatic annotation (unreviewed entries).

Sub-pathway: GMP from XMP (L-Gln route)
Step 1 of 1: GMP synthase (glutamine-hydrolyzing) (EC 6.3.5.2). Genes: VIN7_3858 (H0GLC4), VIN7_9269 (H0GZK2)
  XMP + L-glutamine + ATP + H2O = GMP + L-glutamate + AMP + diphosphate + 2 H(+) [RHEA:11680]

Pathway: GMP biosynthesis (purine metabolism) in Saccharomyces cerevisiae x Saccharomyces kudriavzevii VIN7.
